Organism: Cucumis sativus
Source: MapMan bin assignment (MapMan store resource 536)

Genes assigned to this bin (3):
- csav3_3g000310
- csav3_3g033670
- csav3_5g010240

MapMan bin: Vesicle trafficking > multi-pathway trafficking regulation > target membrane fusion > regulation > regulatory protein (TMS)
Identifier: 22.5.3.2.3
Parent bin: Vesicle trafficking > multi-pathway trafficking regulation > target membrane fusion > regulation
